Organism: Sorghum bicolor
Source: PlantRegMap
Method: promoter scan with the factor's binding motif, no further support

Genes with the motif in their promoter (288):
Sobic.003G068900, Sobic.005G061950, Sobic.003G288200, Sobic.003G111600, Sobic.004G169100, Sobic.008G047150, Sobic.010G227950, Sobic.003G237500, Sobic.004G035100, Sobic.005G072800, Sobic.004G019300, Sobic.001G284475, Sobic.007G031100, Sobic.007G002900, Sobic.004G206700, Sobic.004G332000, Sobic.002G178800, Sobic.005G042250, Sobic.003G078600, Sobic.002G270700, Sobic.003G372750, Sobic.002G274200, Sobic.001G342700, Sobic.002G107532, Sobic.010G017900,
Sobic.008G041500, Sobic.006G247400, Sobic.005G160200, Sobic.002G277900, Sobic.001G224400, Sobic.004G324400, Sobic.005G085200, Sobic.003G109150, Sobic.008G001700, Sobic.002G398500, Sobic.004G162500, Sobic.K000400, Sobic.003G355300, Sobic.001G328650, Sobic.002G098850, Sobic.001G150700, Sobic.K033000, Sobic.006G210700, Sobic.002G020301, Sobic.001G208000, Sobic.007G061500, Sobic.010G272600, Sobic.005G049966, Sobic.009G241500, Sobic.010G048400,
Sobic.008G119250, Sobic.004G147300, Sobic.009G063450, Sobic.010G270700, Sobic.001G061300, Sobic.008G176666, Sobic.004G333150, Sobic.004G282100, Sobic.007G005400, Sobic.002G062350, Sobic.009G245200, Sobic.010G207250, Sobic.003G400266, Sobic.005G052200, Sobic.008G119300, Sobic.005G110433, Sobic.001G003000, Sobic.009G234200, Sobic.002G104050, Sobic.003G064000, Sobic.006G205800, Sobic.010G083500, Sobic.002G336800, Sobic.001G441900, Sobic.007G183200,
Sobic.004G352500, Sobic.002G158800, Sobic.007G012100, Sobic.003G166001, Sobic.007G137100, Sobic.001G505500, Sobic.002G127200, Sobic.004G000601, Sobic.003G378000, Sobic.004G129600, Sobic.005G185500, Sobic.006G136400, Sobic.009G034800, Sobic.007G044800, Sobic.001G419700, Sobic.001G270700, Sobic.008G141150, Sobic.001G181100, Sobic.009G197700, Sobic.007G137000, Sobic.007G185300, Sobic.001G061400, Sobic.005G139000, Sobic.001G369401, Sobic.003G258200,
Sobic.008G029600, Sobic.009G028600, Sobic.001G390700, Sobic.001G080950, Sobic.008G185600, Sobic.002G018133, Sobic.001G012000, Sobic.001G264100, Sobic.001G083600, Sobic.010G194801, Sobic.001G392400, Sobic.002G293950, Sobic.002G043600, Sobic.005G007101, Sobic.005G221300, Sobic.001G446400, Sobic.009G079975, Sobic.004G289700, Sobic.002G057050, Sobic.001G151500, Sobic.010G208400, Sobic.002G179100, Sobic.004G167300, Sobic.001G343766, Sobic.006G124700,
Sobic.002G030575, Sobic.003G205100, Sobic.002G015600, Sobic.007G070900, Sobic.002G358900, Sobic.003G188000, Sobic.006G143700, Sobic.004G063200, Sobic.006G067900, Sobic.001G199700, Sobic.010G241400, Sobic.003G007300, Sobic.003G033000, Sobic.001G338100, Sobic.002G189000, Sobic.008G130300, Sobic.001G307600, Sobic.008G082400, Sobic.004G070800, Sobic.003G217800, Sobic.007G110366, Sobic.002G014800, Sobic.001G040800, Sobic.001G432550, Sobic.008G094800,
Sobic.001G450800, Sobic.002G100700, Sobic.002G057700, Sobic.003G274700, Sobic.005G076400, Sobic.007G073400, Sobic.004G197900, Sobic.004G068800, Sobic.002G031301, Sobic.006G024101, Sobic.001G354700, Sobic.004G303300, Sobic.006G013900, Sobic.001G343500, Sobic.005G091400, Sobic.004G179100, Sobic.007G125000, Sobic.007G214175, Sobic.010G203400, Sobic.001G541000, Sobic.004G194000, Sobic.010G071700, Sobic.001G540900, Sobic.007G148233, Sobic.009G091850,
Sobic.009G175600, Sobic.001G161900, Sobic.002G174100, Sobic.002G080900, Sobic.007G011700, Sobic.009G245101, Sobic.007G029500, Sobic.004G321300, Sobic.001G401200, Sobic.001G262800, Sobic.010G011800, Sobic.002G118101, Sobic.002G006700, Sobic.010G193800, Sobic.002G354200, Sobic.005G217700, Sobic.003G397100, Sobic.008G176800, Sobic.001G070500, Sobic.001G062400, Sobic.001G061101, Sobic.003G300500, Sobic.005G191600, Sobic.007G062100, Sobic.002G272800,
Sobic.001G099400, Sobic.002G118300, Sobic.005G168600, Sobic.006G121700, Sobic.004G051166, Sobic.007G063700, Sobic.002G335200, Sobic.001G238400, Sobic.001G220132, Sobic.006G127700, Sobic.003G251800, Sobic.005G115600, Sobic.001G404900, Sobic.010G061600, Sobic.008G147400, Sobic.005G034500, Sobic.002G073250, Sobic.010G092500, Sobic.008G025500, Sobic.010G251300, Sobic.001G154450, Sobic.009G134300, Sobic.002G056100, Sobic.002G126800, Sobic.003G199650,
Sobic.002G401000, Sobic.007G060550, Sobic.002G092050, Sobic.001G543600, Sobic.003G442400, Sobic.001G200900, Sobic.001G335500, Sobic.003G355400, Sobic.006G067800, Sobic.001G207400, Sobic.001G444600, Sobic.006G256801, Sobic.010G178300, Sobic.008G105000, Sobic.007G042150, Sobic.007G053900, Sobic.002G217400, Sobic.010G140700, Sobic.010G067100, Sobic.002G129900, Sobic.003G249600, Sobic.010G264150, Sobic.001G132500, Sobic.009G157050, Sobic.002G064500,
Sobic.003G205700, Sobic.003G228600, Sobic.007G016700, Sobic.010G229801, Sobic.008G119000, Sobic.003G276100, Sobic.002G265001, Sobic.008G079766, Sobic.007G077600, Sobic.005G035900, Sobic.005G129400, Sobic.009G142700, Sobic.005G090300, Sobic.002G040700, Sobic.005G027032, Sobic.007G150200, Sobic.007G080300, Sobic.005G094900, Sobic.001G423200, Sobic.006G219100, Sobic.004G272900, Sobic.007G187300, Sobic.007G214900, Sobic.008G136100, Sobic.006G042200,
Sobic.005G208801, Sobic.009G205200, Sobic.009G133800, Sobic.008G018700, Sobic.003G320400, Sobic.001G446900, Sobic.008G135401, Sobic.003G230500, Sobic.001G008800, Sobic.004G249300, Sobic.007G031200, Sobic.001G279000, Sobic.008G052000

Regulon: Sobic.003G251800 targets
